# Citrate cycle (TCA cycle) - Methylophaga frappieri
KEGG pathway mec00020
Organism: Methylophaga frappieri (Prokaryotes > Bacteria > other Gammaproteobacteria > Methylophaga)
Projected from a reference pathway through KEGG orthologs, so not all of it need apply to this organism.
Class: Metabolism > Carbohydrate metabolism

The citrate cycle (TCA cycle, Krebs cycle) is an important aerobic pathway for the final steps of the oxidation of carbohydrates and fatty acids. The cycle starts with acetyl-CoA, the activated form of acetate, derived from glycolysis and pyruvate oxidation for carbohydrates and from beta oxidation of fatty acids. The two-carbon acetyl group in acetyl-CoA is transferred to the four-carbon compound of oxaloacetate to form the six-carbon compound of citrate. In a series of reactions two carbons in citrate are oxidized to CO2 and the reaction pathway supplies NADH for use in the oxidative phosphorylation and other metabolic processes. The pathway also supplies important precursor metabolites including 2-oxoglutarate. At the end of the cycle the remaining four-carbon part is transformed back to oxaloacetate. According to the genome sequence data, many organisms seem to lack genes for the full cycle, but contain genes for specific segments.

## Citrate cycle, first carbon oxidation, oxaloacetate => 2-oxoglutarate (module M00010, complete in this genome)
Step 1: Oxaloacetate + Acetyl-CoA <=> Citrate. Citrate + CoA <=> Acetyl-CoA + H2O + Oxaloacetate (R00351, EC 2.3.3.1, 2.3.3.5). Catalysed by citrate synthase: Q7C_1162.
Step 2: Citrate <=> Isocitrate. Citrate <=> cis-Aconitate + H2O (R01325, EC 4.2.1.3). Catalysed by aconitate hydratase 2 / 2-methylisocitrate dehydratase: Q7C_109. Then: Isocitrate <=> cis-Aconitate + H2O (R01900, EC 4.2.1.3). Catalysed by aconitate hydratase 2 / 2-methylisocitrate dehydratase: Q7C_109. Alternatively: Citrate <=> Isocitrate (R01324, EC 4.2.1.3). Catalysed by aconitate hydratase 2 / 2-methylisocitrate dehydratase: Q7C_109.
Step 3: Isocitrate => 2-Oxoglutarate. Isocitrate + NADP+ <=> Oxalosuccinate + NADPH + H+ (R01899, EC 1.1.1.42). Catalysed by isocitrate dehydrogenase: Q7C_103. Then: Oxalosuccinate <=> 2-Oxoglutarate + CO2 (R00268, EC 1.1.1.42). Catalysed by isocitrate dehydrogenase: Q7C_103. Alternatively: Isocitrate + NADP+ <=> 2-Oxoglutarate + CO2 + NADPH + H+ (R00267, EC 1.1.1.42). Catalysed by isocitrate dehydrogenase: Q7C_103.

## Pyruvate oxidation, pyruvate => acetyl-CoA (module M00307, complete in this genome)
Step 1: Pyruvate + Thiamin diphosphate => 2-(alpha-Hydroxyethyl)thiamine diphosphate. Pyruvate + Thiamin diphosphate <=> 2-(alpha-Hydroxyethyl)thiamine diphosphate + CO2 (R00014, EC 1.2.4.1). Catalysed by pyruvate dehydrogenase E1 component: Q7C_119.
Step 2: 2-(alpha-Hydroxyethyl)thiamine diphosphate + Enzyme N6-(lipoyl)lysine <=> [Dihydrolipoyllysine-residue acetyltransferase] S-acetyldihydrolipoyllysine + Thiamin diphosphate (R03270, EC 1.2.4.1). Catalysed by pyruvate dehydrogenase E1 component: Q7C_119.
Step 3: [Dihydrolipoyllysine-residue acetyltransferase] S-acetyldihydrolipoyllysine <=> Acetyl-CoA + Enzyme N6-(dihydrolipoyl)lysine. Acetyl-CoA + Enzyme N6-(dihydrolipoyl)lysine <=> CoA + [Dihydrolipoyllysine-residue acetyltransferase] S-acetyldihydrolipoyllysine (R02569, EC 2.3.1.12). Catalysed by pyruvate dehydrogenase E2 component (dihydrolipoyllysine-residue acetyltransferase): Q7C_118.
- Alternative to steps 1-3: Pyruvate => Acetyl-CoA. Pyruvate + CoA + NAD+ <=> Acetyl-CoA + CO2 + NADH + H+ (R00209, EC 1.2.1.104). Catalysed by pyruvate dehydrogenase E1 component: Q7C_119; dihydrolipoyl dehydrogenase: Q7C_117; pyruvate dehydrogenase E2 component (dihydrolipoyllysine-residue acetyltransferase): Q7C_118.
Step 4: Enzyme N6-(dihydrolipoyl)lysine <=> Enzyme N6-(lipoyl)lysine. Enzyme N6-(dihydrolipoyl)lysine + NAD+ <=> Enzyme N6-(lipoyl)lysine + NADH + H+ (R07618, EC 1.8.1.4). Catalysed by dihydrolipoyl dehydrogenase: Q7C_117.

## Citrate cycle (TCA cycle, Krebs cycle) (module M00009, partly present)
Step 1: Acetyl-CoA + Oxaloacetate <=> Citrate. Reaction R00351 (Q7C_1162), as in step 1 of module M00010.
Step 2: Citrate <=> Isocitrate. Reaction R01325 (Q7C_109), as in step 2 of module M00010. Then: Reaction R01900 (Q7C_109), as in step 2 of module M00010. Alternatively: Reaction R01324 (Q7C_109), as in step 2 of module M00010.
Step 3: Isocitrate => 2-Oxoglutarate. Reaction R01899 (Q7C_103), as in step 3 of module M00010. Then: Reaction R00268 (Q7C_103), as in step 3 of module M00010. Alternatively: Reaction R00267 (Q7C_103), as in step 3 of module M00010.
Step 4: 2-Oxoglutarate + Enzyme N6-(lipoyl)lysine => [Dihydrolipoyllysine-residue succinyltransferase] S-succinyldihydrolipoyllysine. Reaction R00621 then R03316 or R01700. No gene is listed for this step.
Step 5: [Dihydrolipoyllysine-residue succinyltransferase] S-succinyldihydrolipoyllysine <=> Succinyl-CoA + Enzyme N6-(dihydrolipoyl)lysine. Reaction R02570. No gene is listed for this step.
Step 6: Enzyme N6-(dihydrolipoyl)lysine <=> Enzyme N6-(lipoyl)lysine. Reaction R07618 (Q7C_117), as in step 4 of module M00307.
Step 7: Succinyl-CoA <=> Succinate. ATP + Succinate + CoA <=> ADP + Orthophosphate + Succinyl-CoA (R00405, EC 6.2.1.5). Catalysed by succinyl-CoA synthetase alpha subunit: Q7C_443; succinyl-CoA synthetase beta subunit: Q7C_444.
Step 8: Succinate <=> Fumarate. Quinone + Succinate <=> Hydroquinone + Fumarate (R02164, EC 1.3.5.1). Catalysed by succinate dehydrogenase flavoprotein subunit: Q7C_250; succinate dehydrogenase iron-sulfur subunit: Q7C_249; succinate dehydrogenase cytochrome b subunit: Q7C_251.
Step 9: Fumarate <=> (S)-Malate. (S)-Malate <=> Fumarate + H2O (R01082, EC 4.2.1.2). Catalysed by fumarate hydratase, class I: Q7C_2461.
Step 10: (S)-Malate => Oxaloacetate. Reaction R00342 or R00361. No gene is listed for this step.

## Further reactions
- Pyruvate => Oxaloacetate. ATP + Pyruvate + HCO3- <=> ADP + Orthophosphate + Oxaloacetate (R00344, EC 6.4.1.1). Catalysed by pyruvate carboxylase subunit A: Q7C_2079; pyruvate carboxylase subunit B: Q7C_2078.

## Compounds on the reference map, across all species
Pyruvate; Acetyl-CoA; 2-Oxoglutarate; Oxaloacetate; Succinate; Thiamin diphosphate; Phosphoenolpyruvate; Succinyl-CoA; Fumarate; (S)-Malate; Citrate; Isocitrate; cis-Aconitate; 2-(alpha-Hydroxyethyl)thiamine diphosphate; Oxalosuccinate; 3-Carboxy-1-hydroxypropyl-ThPP; Enzyme N6-(lipoyl)lysine; Enzyme N6-(dihydrolipoyl)lysine; [Dihydrolipoyllysine-residue succinyltransferase] S-succinyldihydrolipoyllysine; [Dihydrolipoyllysine-residue acetyltransferase] S-acetyldihydrolipoyllysine

## Modules complete in this genome
- Citrate cycle, first carbon oxidation, oxaloacetate => 2-oxoglutarate (M00010)
- Pyruvate oxidation, pyruvate => acetyl-CoA (M00307)

## Related pathways
- Glycolysis / Gluconeogenesis; Fatty acid biosynthesis; Oxidative phosphorylation; Arginine biosynthesis; Alanine, aspartate and glutamate metabolism; Valine, leucine and isoleucine degradation; Tyrosine metabolism; D-Amino acid metabolism; Glyoxylate and dicarboxylate metabolism
